Methylamine degradation in Flagellimonas maritima

Class: One-carbon metabolism. Proteins placed by automatic annotation (unreviewed entries).

Other members. Genes: HME9304_00621 (A0A2Z4LPF0)
